Organism: Litomosoides sigmodontis. Proteins placed by automatic annotation (unreviewed entries).

Sub-pathway: D-glyceraldehyde 3-phosphate and acetaldehyde from 2-deoxy-alpha-D-ribose 1-phosphate
Step 2 of 2: deoxyribose-phosphate aldolase (EC 4.1.2.4). Genes: NLS_LOCUS9369 (A0A3P7JSG7)
  2-deoxy-D-ribose 5-phosphate = D-glyceraldehyde 3-phosphate + acetaldehyde [RHEA:12821]

Pathway: 2-deoxy-D-ribose 1-phosphate degradation (carbohydrate degradation) in Litomosoides sigmodontis.
